Receptor: CD2
Organism: Ovis aries

Ligands in cell-cell communication lists:
1. CD59 (CD59 glycoprotein (Fragment)): listed by ConnectomeDB2025; inferred from the human pair; PMID 1377404, 1385156
2. ENSOARG00020000728: listed by ConnectomeDB2025; inferred from the human pair; PMID 1377404, 29904386
3. ENSOARG00020032456: listed by ConnectomeDB2025; inferred from the human pair; PMID 12356317, 18287277